Organism: Aspergillus tamarii. Proteins placed by automatic annotation (unreviewed entries).

Member: D-xylose reductase (NADH) (EC 1.1.1.430); D-xylose reductase [NAD(P)H] (EC 1.1.1.307); D-xylose reductase (NADPH) (EC 1.1.1.431). Genes: BDV40DRAFT_280408 (A0A5N6UDV3)
  xylitol + NAD(+) = D-xylose + NADH + H(+) [RHEA:27441]
  xylitol + NADP(+) = D-xylose + NADPH + H(+) [RHEA:27445]

Pathway: D-xylose degradation (carbohydrate metabolism) in Aspergillus tamarii.
